sphingolipid biosynthesis (plants)

Organism: Zea mays
Source: MaizeCyc Gramene table (computationally predicted pathway/genome database)

Reaction steps:
1. H+ + L-serine + palmitoyl-CoA => CO2 + 3-dehydrosphinganine + coenzyme A (EC 2.3.1.50; SERINE-C-PALMITOYLTRANSFERASE-RXN)
   enzyme: Serine C-palmitoyltransferase, encoded by GBWI-79519, GBWI-83133, GBWI-69383, GBWI-58604, GBWI-57021, GBWI-79060, GBWI-69232, GBWI-81577, GBWI-69948, GBWI-60338, GBWI-84303, GBWI-52396, GBWI-79473, GBWI-69382, GBWI-53586, GBWI-53107
2. 3-dehydrosphinganine + NADPH + H+ => sphinganine + NADP+ (EC 1.1.1.102; 3-DEHYDROSPHINGANINE-REDUCTASE-RXN)
   no enzyme is linked to this step in the database
3. sphinganine + an acyl-CoA => a dihydroceramide + coenzyme A + H+ (EC 2.3.1.24; RXN-7792)
   no enzyme is linked to this step in the database
4. a dihydroceramide + a sterol 3-glucoside => a β-D-glucosyl-N-acylsphinganine + a sterol (EC 2.4.1; RXN-7801)
   no enzyme is linked to this step in the database
5. UDP-α-D-glucose + a dihydroceramide => a β-D-glucosyl-N-acylsphinganine + UDP + H+ (EC 2.4.1.80; RXN-7793)
   no enzyme is linked to this step in the database
   follows step 3
6. a β-D-glucosyl-N-acylsphinganine + dioxygen + 2 ferrocytochrome b5 + 2 H+ => a β-D-glucosyl-N-acylsphingosine + 2 ferricytochrome b5 + 2 H2O (EC 1.14.19.17; RXN-11341)
   no enzyme is linked to this step in the database
   follows step 4
7. a dihydroceramide + dioxygen + 2 ferrocytochrome b5 + 2 H+ => a (C18)-phytoceramide + H2O + 2 ferricytochrome b5 (EC 1.14.18.5; RXN-14250)
   no enzyme is linked to this step in the database
   follows step 3
8. a (C18)-phytoceramide + dioxygen + 2 ferrocytochrome b5 + 2 H+ => an (8E)-4-hydroxysphing-8-enine ceramide + 2 ferricytochrome b5 + 2 H2O (EC 1.14.19.29; RXN-7798)
   no enzyme is linked to this step in the database
9. a dihydroceramide + ATP => a dihydroceramide 1-phosphate + ADP + H+ (EC 2.7.1.138; RXN-7799)
   enzyme: Sphinganine kinase, encoded by GBWI-70881
   follows step 3
10. a dihydroceramide + dioxygen + 2 ferrocytochrome b5 + 2 H+ => a (2'R)-2'-hydroxydihydroceramide + 2 ferricytochrome b5 + H2O (EC 1.14.18.7; RXN-7796)
   no enzyme is linked to this step in the database
   follows step 3
11. a 1-phosphatidyl-1D-myo-inositol + a dihydroceramide => an inositol phosphodihydroceramide + a 1,2-diacyl-sn-glycerol (EC 2.7.1; RXN-7795)
   no enzyme is linked to this step in the database
   follows step 3
12. sphinganine + ATP => H+ + sphinganine 1-phosphate + ADP (EC 2.7.1.91; SPHINGANINE-KINASE-RXN)
   enzyme: Sphinganine kinase, encoded by GBWI-64506, GBWI-61967, GBWI-87823, GBWI-60183, GBWI-70881
   follows step 2
13. sphinganine + dioxygen + 2 ferrocytochrome b5 + 2 H+ => phytosphingosine + H2O + 2 ferricytochrome b5 (EC 1.14.18.5; RXN3O-1380)
   no enzyme is linked to this step in the database
   follows step 2

Genes (21): GBWI-79519, GBWI-83133, GBWI-69383, GBWI-58604, GBWI-57021, GBWI-79060, GBWI-69232, GBWI-81577, GBWI-69948, GBWI-60338, GBWI-84303, GBWI-52396, GBWI-79473, GBWI-69382, GBWI-53586, GBWI-53107, GBWI-70881, GBWI-64506, GBWI-61967, GBWI-87823, GBWI-60183

Identifier: PWY-5129
Synonyms: ceramide biosynthesis (plants)
Pathway class: Sphingolipid Biosynthesis
Evidence in the reference record: computational

Summary (from the reference record of this pathway):
General Background Sphingolipids are ubiquitous components of eukaryotic cells. They are composed of a long-chain base (amino alcohol), an amide linked fatty acyl chain, and a polar head. The predominant long-chain bases in plants are C18 amino alcohols, with sphinganine, 4-hydroxysphinganine, and 4-hydroxy-8-sphingenine being the prevalent long-chain bases. Whilst, the prevalent long-chain bases of many mammalian sphingolipids, sphingosine (4-sphingenine), is found only in trace amounts in plants. The predominant fatty acyl chains in plants are alpha-hydroxy fatty acids, with saturated C22 to C26 hydroxy fatty acyl chains, especially 2-hydroxylignoceric acid, are the most common ones. Ceramide (without a polar head group), glucosylceramide, and derivatives of inositolphosphorylceramide are the predominant plant sphingolipids. Sphingomyelin, which has phosphocholine as the polar head group and is the major phosphosphingolipid in animals, has not been detected in plants. On the other hand, yeast contains exclusively inositolphosphorylceramides. Species- and tissue-specific diversity of the long-chain base and fatty acyl chain exists in plant glucosylceramides. In general, seed glucosylceramides are enriched with dihydroxy long-chain bases and C16 to C20 saturated hydroxy fatty acids. In contrast, leaves are enriched with trihydroxy long-chain bases and very long-chain (C20 to C26) saturated and monoenoic hydroxy fatty acids. Monoenoic hydroxyl fatty acids are predominantly found in glucosylceramides from cold hardy crops and Arabidopsis. It is estimated that sphingolipids account for up to 10% of total lipids in plants. Glucosylceramide is the major sphingolipid. It is a significant lipid component of the plant cell plasma and tonoplast. While our knowledge of sphingolipid functions are mainly learned from studies in mammals and yeast, plant sphingolipids are thought to serve as membrane structural components and signal molecules. About This Pathway Two mechanisms were shown for ceramide formation via condensation of a fatty acyl group with the amino group of a long chain base. One utilizes acyl-CoAs and is catalyzed by sphinganine N-acyltransferase, the other uses free fatty acids by ceramide synthase. The sphinganine N-acyltransferase route is most likely the major route in plants. The relative activity of sphinganine N-acyltransferase using acyl-CoA of varying chain length from 16 to 24 carbons parallel the distribution of fatty acyl chains in glucosylceramides from different plant sources. It suggests that sphinganine N-acyltransferase plays a key role in determining the respective acyl chain composition of naturally occurring plant glucosylceramides. Although hydroxylation of the long chain base can occur with free sphinganine, hydroxylation and desaturation of long chain bases, as well as alpha-hydroxylation of fatty acyl chains, occur primarily after the formation of ceramides.
